A KEGG organism pathway
Organism: Pedobacter paludisoli MW01-1-1 (Prokaryotes > Bacteria > Bacteroidota > Sphingobacteriales)
Derived from the reference map by orthology, which does not show that the pathway is active here.
Only part of this genome's gene assignments is listed here.

## Genes
- ffs (ACJVDK_04950): signal recognition particle 4.5S RNA [K01983]
- secG (ACJVDK_14125): preprotein translocase subunit SecG [K03075]
- ftsY (ACJVDK_09720): fused signal recognition particle receptor [K03110]

Name of this pathway: Protein export - Pedobacter paludisoli MW01-1-1
KEGG pathway pedm03060
Class: Genetic Information Processing > Folding, sorting and degradation

The protein export is the active transport of proteins from the cytoplasm to the exterior of the cell, or to the periplasmic compartment in Gram-negative bacteria. The sec dependent pathway is the general protein export system that transports newly synthesized proteins into or across the cell membrane. The translocation channel is formed from a conserved trimeric membrane protein complex, called the Sec61/SecY complex. The twin-arginine translocation (Tat) pathway is another protein transport system that transports folded proteins in bacteria, archaea, and chloroplasts. Many Tat systems comprise three functionally different membrane proteins, TatA, TatB, and TatC, but TatA and TatE seem to have overlapping functions, with TatA having by far the more important role.
